Entner-Doudoroff pathway in Aurantiacibacter atlanticus

Class: Carbohydrate metabolism. Proteins placed by automatic annotation (unreviewed entries).

Member: phosphogluconate dehydratase (EC 4.2.1.12). Genes: edd (CP97_04950, A0A0H4VWR1), edd (CP97_05745, A0A0H4VX28)
  6-phospho-D-gluconate = 2-dehydro-3-deoxy-6-phospho-D-gluconate + H2O [RHEA:17277]
